UDP-N-acetyl-alpha-D-glucosamine biosynthesis in Listeria fleischmannii 1991

Class: Nucleotide-sugar biosynthesis. Proteins placed by automatic annotation (unreviewed entries).

Sub-pathway: UDP-N-acetyl-alpha-D-glucosamine from N-acetyl-alpha-D-glucosamine 1-phosphate
Step 1 of 1: UDP-N-acetylglucosamine diphosphorylase (EC 2.7.7.23); glucosamine-1-phosphate N-acetyltransferase (EC 2.3.1.157). Genes: glmU (X560_2682, A0A0J8GAC3)
  N-acetyl-alpha-D-glucosamine 1-phosphate + UTP + H(+) = UDP-N-acetyl-alpha-D-glucosamine + diphosphate [RHEA:13509]
  alpha-D-glucosamine 1-phosphate + acetyl-CoA = N-acetyl-alpha-D-glucosamine 1-phosphate + CoA + H(+) [RHEA:13725]
